One subsystem of EMBL GEMs Cetobacterium ceti ATCC 700028, a genome-scale metabolic model of Cetobacterium ceti ATCC 700028: 9 reactions and 10 genes.
The model file names no subsystems; reactions are grouped by the subsystem or pathway that their identifiers have in BiGG, VMH, KEGG or MetaCyc, so a group may be only a fragment of its pathway.

1. D-serine dehydrogenase
   NADP+ + D-Serine ⇌ 2-Aminomalonate semialdehyde + H+ + NADPH  (cytosol)
   Genes: WP_078692777.1

2. L-serine dehydrogenase, EC 1.1.1.276
   NADP+ + L-Serine ⇌ 2-Aminomalonate semialdehyde + H+ + NADPH  (cytosol)
   Genes: WP_078692777.1

3. Glycerate kinase, EC 2.7.1.31
   ATP + (R)-Glycerate → D-Glycerate 2-phosphate + ADP + H+  (cytosol)
   Genes: WP_078694249.1

4. Phosphoserine phosphatase (L-serine), EC 3.1.3.3
   H2O + O-Phospho-L-serine → Phosphate + L-Serine  (cytosol)
   Genes: WP_078693901.1 or WP_078694276.1

5. Glycine hydroxymethyltransferase, reversible, EC 2.1.2.1
   L-Serine + 5,6,7,8-Tetrahydrofolate ⇌ Glycine + H2O + 5,10-Methylenetetrahydrofolate  (cytosol)
   Genes: WP_078694263.1

6. Glycine C-acetyltransferase, EC 2.3.1.37
   Acetyl-CoA + Glycine ⇌ L-2-Amino-3-oxobutanoate + CoA  (cytosol)
   Genes: WP_078693114.1

7. L-serine deaminase, EC 4.3.1.19
   L-Serine → Ammonium + Pyruvate  (cytosol)
   Genes: WP_078692994.1 or WP_078694079.1 or WP_078694410.1

8. Phospho-L-serine phosphatase (periplasmic), EC 3.1.3.3
   H2O + O-Phospho-L-serine → Phosphate + L-Serine  (periplasm)
   Genes: WP_078694376.1

9. D-serine deaminase, EC 4.3.1.18
   D-Serine → Ammonium + Pyruvate  (cytosol)
   Genes: WP_078694410.1

Genes: WP_078692777.1, WP_078694263.1, WP_078693114.1, WP_078694249.1, WP_078693901.1, WP_078694276.1, WP_078694376.1, WP_078694410.1, WP_078692994.1, WP_078694079.1

Subsystem: Glycine and Serine Metabolism